# Unc5d
Organism: Rattus norvegicus
Protein name: Netrin receptor UNC5D

Receptors in cell-cell communication lists:
1. Flrt1: listed by ConnectomeDB2025; inferred from the human pair; PMID 26633812
2. Flrt2 (Leucine-rich repeat transmembrane protein FLRT2): listed by ConnectomeDB2025; inferred from the human pair; PMID 21673655, 26633812
3. Flrt3 (Leucine-rich repeat transmembrane protein FLRT3): listed by ConnectomeDB2025; inferred from the human pair; PMID 26633812